Endocytosis - Glarea lozoyensis
KEGG pathway glz04144
Organism: Glarea lozoyensis (Eukaryotes > Fungi > Ascomycetes > Leotiomycetes)
The steps and any description are KEGG's general ones. This genome's genes are matched to them by orthology.
Class: Cellular Processes > Transport and catabolism

[Interactions and regulation (reference wiring, genes placed by orthology)]
* GLAREA_00862 [VPS45] binds GLAREA_08252 [RBSN].
* GLAREA_07402 [CHMP5] binds GLAREA_11634 [VPS4].
* GLAREA_11634 [VPS4] binds GLAREA_08626 [VTA1].
* GLAREA_08204 [CHMP7] binds GLAREA_00499 [CHMP4A_B].
* GLAREA_00499 [CHMP4A_B] binds GLAREA_08964 [PDCD6IP].
* GLAREA_09256 [CHMP1] binds the complex of GLAREA_11634 [VPS4] + GLAREA_08626 [VTA1] and GLAREA_02975 [CHMP2A].
* GLAREA_01183 [HGS] binds GLAREA_10897 [STAM].

[Genes]
* GLAREA_03167: P-loop containing nucleoside triphosphate hydrolase [K07941]
* GLAREA_05334: SAICAR synthase-like protein [K00889; EC 2.7.1.68]
* GLAREA_06504: Phospholipase D/nuclease [K01115; EC 3.1.4.4]
* GLAREA_09601: Phospholipase D/nuclease [K01115; EC 3.1.4.4]
* GLAREA_09709: Phospholipase D/nuclease [K01115; EC 3.1.4.4]
* GLAREA_00403: Clathrin heavy-chain terminal [K04646]
* GLAREA_07330: ARM repeat-containing protein [K11824]
* GLAREA_09512: ARM repeat-containing protein [K11825]
* GLAREA_01790: Second of Mu2 adaptin subunit (ap50) of ap2 adaptor [K11826]
* GLAREA_02848: BAR/IMD [K12562]
* GLAREA_10354: BAR/IMD [K12562]
* GLAREA_06927: ENTH/VHS [K12471]
* GLAREA_07540: ENTH/VHS [K12471]
* GLAREA_05670: EF-hand [K12472]
* GLAREA_09462: hypothetical protein [K19366]
* GLAREA_10226: Hect, E3 ligase catalytic [K10591; EC 2.3.2.26]
* GLAREA_02581: PH [K23612]
* GLAREA_10346: Actin-like ATPase [K17260]
* GLAREA_01540: Actin-like ATPase [K18584]
* GLAREA_11208: WD40 repeat-like protein [K05757]
* GLAREA_00754: Arp2/3 complex subunit [K05758]
* GLAREA_03946: Arp2/3 complex 21 kDa subunit ARPC3 [K05756]
* GLAREA_01915: Arp2/3 complex subunit [K05755]
* GLAREA_07327: Arp2/3 complex 16 kDa subunit ARPC5 [K05754]
* GLAREA_00920: Actin-like ATPase [K03283]
* GLAREA_05939: Actin-like ATPase [K03283]
* GLAREA_01502: Subunits of heterodimeric actin filament capping protein Capz [K10364]
* GLAREA_00805: Subunits of heterodimeric actin filament capping protein Capz [K10365]
* GLAREA_03267: Metallo-dependent phosphatase [K18467]
* GLAREA_07633: vacuolar protein sorting-associated protein 26B-B [K18466]
* GLAREA_11658: hypothetical protein [K18468]
* GLAREA_10868: PX [K17918]
* GLAREA_05023: JAB1/MPN [K11866; EC 3.4.19.12]
* GLAREA_11314: P-loop containing nucleoside triphosphate hydrolase [K07897; EC 3.6.5.2]
* GLAREA_01183: ENTH/VHS [K12182]
* GLAREA_10897: ENTH/VHS [K04705]
* GLAREA_00604: UBC-like protein [K12183]
* GLAREA_00938: Endosomal sorting complex assembly [K12184]
* GLAREA_06909: Winged helix DNA-binding protein [K12188]
* GLAREA_08232: PH [K12190]
* GLAREA_07512: Winged helix DNA-binding protein [K12189]
* GLAREA_03244: SNF7 family protein [K12195]
* GLAREA_00499: hypothetical protein [K12194]
* GLAREA_01594: hypothetical protein [K12193]
* GLAREA_02975: hypothetical protein [K12191]
* GLAREA_08204: hypothetical protein [K15053]
* GLAREA_11634: P-loop containing nucleoside triphosphate hydrolase [K12196]
* GLAREA_08626: hypothetical protein [K12199]
* GLAREA_09256: hypothetical protein [K12197]
* GLAREA_07402: putative charged multivesicular body protein 5 [K12198]
* GLAREA_12688: hypothetical protein [K19476]
* GLAREA_08964: hypothetical protein [K12200]
* GLAREA_07566: PX [K17917]
* GLAREA_05297: P-loop containing nucleoside triphosphate hydrolase [K04513]
* GLAREA_04197: P-loop containing nucleoside triphosphate hydrolase [K07888, K07889]
* GLAREA_08252: FYVE/PHD zinc finger [K12481]
* GLAREA_00862: Sec1/munc18-like (SM) protein [K12479]
* GLAREA_08490: PX [K17919]
* GLAREA_08344: P-loop containing nucleoside triphosphate hydrolase [K07901]
* GLAREA_03007: P-loop containing nucleoside triphosphate hydrolase [K07904]
* GLAREA_04176: P-loop containing nucleoside triphosphate hydrolase [K10396; EC 5.6.1.3]
* GLAREA_09946: P-loop containing nucleoside triphosphate hydrolase [K04393]
* GLAREA_01421: ArfGap/RecO-like zinc finger [K12486]
* GLAREA_11932: ArfGap/RecO-like zinc finger [K12488]
* GLAREA_11669: ArfGap/RecO-like zinc finger [K12492]
* GLAREA_06668: ArfGap/RecO-like zinc finger [K12493]
* GLAREA_08238: Sec7 [K18442]
* GLAREA_10659: Sec7 [K18443]
* GLAREA_03110: P-loop containing nucleoside triphosphate hydrolase [K07937]
